Galactosylcyclitol biosynthesis

Organism: Oryza nivara
Source: Plant Reactome R-ONI-1119341; GO: carbohydrate derivative biosynthetic process (GO:1901137)

Inferred computationally, by protein orthology, from the curated rice pathway; names of forms and residue numbers follow that pathway's proteins.

Part of: Secondary metabolism

Steps (the source gives no order):

Step 1: D-ononitol+galactinol->D-galactosylononitol+myo-inositol
Equation: D-ononitol + galactinol -> D-galactosylononitol + myo-inositol
Compartment: cytosol
Where:
  galactinol = alpha-D-galactosyl-(1->3)-1D-myo-inositol

Step 2: D-pinitol+galactinol->galactopinitol A+myo-inositol
Equation: D-pinitol + galactinol -> galactopinitol A + myo-inositol
Compartment: cytosol
Catalyst: galactosyltransferase family, hexosyltransferase activity (EC 2.4.1)
Where:
  galactosyltransferase family = any of ONIVA06G05770, ONIVA02G23180, ONIVA12G17680, ONIVA09G13420, ONIVA08G01860

Members (5): ONIVA02G23180, ONIVA06G05770, ONIVA08G01860, ONIVA09G13420, ONIVA12G17680